A KEGG organism pathway
Organism: Ipomoea nil (Japanese morning glory) (Eukaryotes > Plants > Eudicots > Morning-glory family)
Genes are placed on KEGG's reference pathway by orthology. The organism may not use every step.

Reactions
  Dimethylallyl diphosphate + tRNA => tRNA containing 6-isopentenyladenosine. Dimethylallyl diphosphate + tRNA adenine <=> Diphosphate + tRNA containing 6-isopentenyladenosine (R01122, EC 2.5.1.75). Catalysed by tRNA dimethylallyltransferase: 109193154, 109187661.
  UDP-glucose + cis-Zeatin => O-beta-D-Glucopyranosyl-cis-zeatin + UDP. UDP-glucose + cis-Zeatin <=> UDP + O-beta-D-Glucopyranosyl-cis-zeatin (R07260, EC 2.4.1.215). Catalysed by cis-zeatin O-glucosyltransferase: 109181454, 109160168, 109159314, 109151154, 109151162, 109151171, 109151177, 109151470, 109192785, 109192796, 109158971, 109158972, 109160250, 109160251, 109158653, 109182379, 109182380.
  Dimethylallyl diphosphate + AMP => N6-(delta2-Isopentenyl)-adenosine 5'-monophosphate. Dimethylallyl diphosphate + AMP <=> Diphosphate + N6-(delta2-Isopentenyl)-adenosine 5'-monophosphate (R04038, EC 2.5.1.27). Catalysed by adenylate dimethylallyltransferase (cytokinin synthase): 109164724, 109146837, PnIPT1 (109160766), 109160790, 109152289, 109152347, 109167419, 109167425, 109161265, 109161266, PnIPT2 (109191511), 109167428, 109161312, 109191304.
  N6-(delta2-Isopentenyl)-adenosine 5'-monophosphate => trans-Zeatin riboside monophosphate. N6-(delta2-Isopentenyl)-adenosine 5'-monophosphate + [Reduced NADPH---hemoprotein reductase] + Oxygen <=> trans-Zeatin riboside monophosphate + [Oxidized NADPH---hemoprotein reductase] + H2O (R08055). Catalysed by cytokinin trans-hydroxylase: 109151094, 109177522.
  Dihydrozeatin + UDP-glucose => UDP + Dihydrozeatin-O-glucoside. Dihydrozeatin + UDP-glucose <=> Dihydrozeatin-O-glucoside + UDP (R08076, EC 2.4.1.-). Catalysed by UDP-glucosyltransferase 73C: 109182369, 109163457, 109163627, 109163662, 109158767, 109158768, 109159190, 109159191, 109150142, 109150157, 109181006, 109180980.
  N6-(Delta2-Isopentenyl)-adenine => 3-Methyl-2-butenal + Adenine. N6-(Delta2-Isopentenyl)-adenine + H2O + Acceptor <=> Adenine + 3-Methyl-2-butenal + Reduced acceptor (R05708, EC 1.5.99.12). Catalysed by cytokinin dehydrogenase: 109148184, 109148185, 109151199, 109186200, 109190913, 109159043, 109180886, 109152883, 109150353, 109180768.
  Dimethylallyl diphosphate + ATP => Isopentenyladenosine-5'-triphosphate. Dimethylallyl diphosphate + ATP <=> Isopentenyladenosine-5'-triphosphate + Diphosphate (R08051, EC 2.5.1.112). Catalysed by adenylate dimethylallyltransferase (cytokinin synthase): 109164724, 109146837, PnIPT1, 109160790, 109152289, 109152347, 109167419, 109167425, 109161265, 109161266, PnIPT2, 109167428, 109161312, 109191304.
  Isopentenyladenosine-5'-triphosphate => trans-Zeatin riboside triphosphate. Isopentenyladenosine-5'-triphosphate + [Reduced NADPH---hemoprotein reductase] + Oxygen <=> trans-Zeatin riboside triphosphate + [Oxidized NADPH---hemoprotein reductase] + H2O (R08053). Catalysed by cytokinin trans-hydroxylase: 109151094, 109177522.
  Isopentenyladenosine-5'-diphosphate => trans-Zeatin riboside diphosphate. Isopentenyladenosine-5'-diphosphate + [Reduced NADPH---hemoprotein reductase] + Oxygen <=> trans-Zeatin riboside diphosphate + [Oxidized NADPH---hemoprotein reductase] + H2O (R08054). Catalysed by cytokinin trans-hydroxylase: 109151094, 109177522.
  Dimethylallyl diphosphate + ADP => Isopentenyladenosine-5'-diphosphate. Dimethylallyl diphosphate + ADP <=> Isopentenyladenosine-5'-diphosphate + Diphosphate (R08052, EC 2.5.1.112). Catalysed by adenylate dimethylallyltransferase (cytokinin synthase): 109164724, 109146837, PnIPT1, 109160790, 109152289, 109152347, 109167419, 109167425, 109161265, 109161266, PnIPT2, 109167428, 109161312, 109191304.

This pathway is Zeatin biosynthesis - Ipomoea nil (Japanese morning glory).
KEGG pathway ini00908
Class: Metabolism > Metabolism of terpenoids and polyketides
